(R)-mevalonate degradation in Streptococcus canis

Class: Metabolic intermediate metabolism. Proteins placed by automatic annotation (unreviewed entries).

Sub-pathway: (S)-3-hydroxy-3-methylglutaryl-CoA from (R)-mevalonate
Step 1 of 1: hydroxymethylglutaryl-CoA reductase (EC 1.1.1.88). Genes: mvaA (FMV2238Y02_04620, A0A3P5Y455)
  (R)-mevalonate + 2 NAD(+) + CoA = (3S)-3-hydroxy-3-methylglutaryl-CoA + 2 NADH + 2 H(+) [RHEA:14833]
